EMBL GEMs Brevibacillus laterosporus LMG 15441, a genome-scale metabolic model of Brevibacillus laterosporus LMG 15441: subsystems with one or two reactions
The model file names no subsystems; reactions are grouped by the subsystem or pathway that their identifiers have in BiGG, VMH, KEGG or MetaCyc, so a group may be only a fragment of its pathway.

1. R Propane 1 2 diol dehydratase
   (R)-Propane-1,2-diol → H2O + Propanal  (cytosol)
2. Methylmalonate-semialdehyde dehydrogenase (propanol), EC 1.2.1.87
   Coenzyme A + Nicotinamide adenine dinucleotide + Propanal ⇌ H+ + Nicotinamide adenine dinucleotide - reduced + Propanoyl-CoA  (cytosol)
   Genes: WP_003333696.1
Subsystem: 1 2 Propanediol Catabolism

1. 3-oxoadipate CoA-transferase, EC 2.8.3.6
   Succinyl-CoA + 3-Oxoadipate → 3-Oxoadipyl-CoA + Succinate  (cytosol)
Subsystem: Aromatic Compounds Degradation, B Ketoadipate pathway

1. 3-oxoadipyl-CoA thiolase, EC 2.3.1.174
   Coenzyme A + 3-Oxoadipyl-CoA → Acetyl-CoA + Succinyl-CoA  (cytosol)
   Genes: WP_041752425.1
Subsystem: Benzoate degradation

1. 4-Aminobutyraldehyde:NAD+ oxidoreductase, EC 1.2.1.3
   4-Aminobutanal + H2O + Nicotinamide adenine dinucleotide phosphate → 4-Aminobutanoate + 2 H+ + Nicotinamide adenine dinucleotide phosphate - reduced  (cytosol)
   Genes: WP_003336046.1
Subsystem: Urea cycle and metabolism of amino groups

1. Acetolactate decarboxylase, EC 4.1.1.5
   (S)-2-Acetolactate + H+ → CO2 + R Acetoin  (cytosol)
Subsystem: Carbohydrate Metabolism

1. Acetyl-CoA synthase (propionate), EC 6.2.1.17
   ATP + Coenzyme A + Propionate (n-C3:0) → AMP + Propanoyl-CoA + Diphosphate  (cytosol)
   Genes: WP_041752000.1
2. Propionyl-CoA carboxylase, EC 6.4.1.3
   ATP + Bicarbonate + Propanoyl-CoA → ADP + H+ + (S)-Methylmalonyl-CoA + Phosphate  (cytosol)
   Genes: WP_003336672.1 or WP_003337829.1
Subsystem: Propanoate metabolism

1. Acetoin dehydrogenase
   Coenzyme A + Nicotinamide adenine dinucleotide + R Acetoin → Acetaldehyde + Acetyl-CoA + H+ + Nicotinamide adenine dinucleotide - reduced  (cytosol)
   Genes: WP_003334840.1 and WP_003334841.1 and WP_041752377.1
Subsystem: Alternate Carbon, Butanediol Metabolism

1. Adenylate kinase (Inorganic triphosphate), EC 2.7.4.3
   AMP + Inorganic triphosphate ⇌ ADP + Diphosphate  (cytosol)
   Genes: WP_041752452.1
2. CTP synthase  NH3, EC 6.3.4.2
   ATP + Ammonium + UTP → ADP + CTP + 2 H+ + Phosphate  (cytosol)
   Genes: WP_003334214.1
Subsystem: Nucleotide Metabolism

1. 4 amino 5 hydroxymethyl 2 methylpyrimidine synthetase
   5-amino-1-(5-phospho-D-ribosyl)imidazole + H2O → 4-Amino-5-hydroxymethyl-2-methylpyrimidine + Glycolaldehyde + 0.5 O2 + Phosphate  (cytosol)
   Genes: WP_081870818.1
2. Biotin synthase, EC 2.8.1.6
   Dethiobiotin + 2 Sulfur → Biotin + H+ + Hydrogen sulfide  (cytosol)
   Genes: WP_003333966.1
Subsystem: Coenzymes and prosthetic groups

1. Phosphoribosylaminoimidazole carboxylase  ATP dependent
   5-amino-1-(5-phospho-D-ribosyl)imidazole + ATP + CO2 + H2O → 5-amino-1-(5-phospho-D-ribosyl)imidazole-4-carboxylate + ADP + 2 H+ + Phosphate  (cytosol)
   Genes: WP_003335705.1 and WP_003335706.1
Subsystem: Purine metabolism (De novo)

1. D-alanine transaminase, EC 2.6.1.21
   2-Oxoglutarate + D-Alanine ⇌ D-Glutamate + Pyruvate  (cytosol)
   Genes: WP_003337977.1
Subsystem: Stickland Reaction

1. B alanine pyruvate aminotransferase, EC 2.6.1.18
   Beta-Alanine + Pyruvate ⇌ L-Alanine + Malonate semialdehyde  (cytosol)
Subsystem: beta-Alanine metabolism

1. L-arginine transport via ABC system, EC 3.6.3.21
   ATP [cytosol] + H2O [cytosol] + L-Arginine [extracellular space] → ADP [cytosol] + L-Arginine [cytosol] + H+ [cytosol] + Phosphate [cytosol]
   Genes: WP_003336787.1 and WP_003336788.1 and WP_003336789.1
Subsystem: ATP-driven transport

1. Benzaldehyde dehydrogenase, EC 1.2.1.29
   H2O + Nicotinamide adenine dinucleotide + Benzaldehyde → 2 H+ + Nicotinamide adenine dinucleotide - reduced + Benzoate  (cytosol)
   Genes: WP_003335086.1
2. VNDH 2, EC 1.2.1.64
   H2O + Nicotinamide adenine dinucleotide + 4-Hydroxybenzaldehyde → 4-Hydroxybenzoate + 2 H+ + Nicotinamide adenine dinucleotide - reduced  (cytosol)
   Genes: WP_003335086.1
Subsystem: Aromatic Compound degradation

1. Cellobiose phosphorylase, EC 2.4.1.20
   Phosphate + Cellobiose ⇌ D-Glucose 1-phosphate + D-Glucose  (cytosol)
Subsystem: Cellulose Metabolism

1. D amino acid oxidase, EC 1.4.3.3
   D-Alanine + H2O + O2 → Hydrogen peroxide + Ammonium + Pyruvate  (cytosol)
   Genes: WP_003335493.1
Subsystem: Other Amino Acid Metabolism

1. Dihydroneopterin aldolase
   Dihydroneopterin → Glycolaldehyde + 2 Amino 4 hydroxy 6 hydroxymethyl 7 8 dihydropteridine  (cytosol)
   Genes: WP_003333843.1
2. Dihydropteroate synthase
   4-Aminobenzoate + 2 Amino 4 hydroxy 6 hydroxymethyl 7 8 dihydropteridine → Dihydropteroate + H2O  (cytosol)
   Genes: WP_003333844.1
Subsystem: Folate biosynthesis

1. DHORD3, EC 1.3.3.1
   (S)-Dihydroorotate + Menaquinone 6 ⇌ Orotate + Menaquinol 6  (cytosol)
   Genes: WP_041752413.1
Subsystem: UTP/CTP de novo Synthesis

1. GTP cyclohydrolase II
   GTP + 3 H2O → Formate + 2 H+ + Diphosphate + 2 5 Diamino 6 hydroxy 4 5 phosphoribosylamino pyrimidine  (cytosol)
   Genes: WP_003337410.1
2. Diaminohydroxyphosphoribosylaminopyrimidine deaminase
   H+ + H2O + 2 5 Diamino 6 hydroxy 4 5 phosphoribosylamino pyrimidine → 5-Amino-6-(5'-phosphoribosylamino)uracil + Ammonium  (cytosol)
   Genes: WP_003337408.1
Subsystem: Riboflavin metabolism

1. Fatty acid synthase  n C120, EC 2.3.1.85
   Decanoate (n-C10:0) + 3 H+ + Malonyl-CoA + 2 Nicotinamide adenine dinucleotide phosphate - reduced → CO2 + Coenzyme A + Dodecanoate (n-C12:0) + H2O + 2 Nicotinamide adenine dinucleotide phosphate  (cytosol)
2. FAS200
   3 H+ + Malonyl-CoA + 2 Nicotinamide adenine dinucleotide phosphate - reduced + Octadecanoate (n-C18:0) → CO2 + Coenzyme A + H2O + 2 Nicotinamide adenine dinucleotide phosphate + Arachidic acid  (cytosol)
Subsystem: Fatty Acid Metabolism

1. D Fructose 1 phosphate D glyceraldehyde 3 phosphate lyase, EC 4.1.2.13
   D-Fructose 1-phosphate ⇌ Dihydroxyacetone phosphate + D-Glyceraldehyde  (cytosol)
   Genes: WP_003334217.1
Subsystem: Fructose and mannose metabolism

1. Formate dehydrogenase, EC 1.2.1.2
   Formate + Nicotinamide adenine dinucleotide → CO2 + Nicotinamide adenine dinucleotide - reduced  (cytosol)
   Genes: (WP_003333679.1 and WP_003334155.1) or (WP_003334155.1 and WP_003336319.1)
Subsystem: Methane metabolism

1. FMN dependent monooxygenase  sulfoacetate
   O2 + Flavin mononucleotide reduced + Sulfoacetate → FMN + Glyoxylate + H+ + H2O + Sulfite  (cytosol)
2. Sulfite reductase  NADPH2, EC 1.8.1.2
   4 H+ + 3 Nicotinamide adenine dinucleotide phosphate - reduced + Sulfite → 3 H2O + Hydrogen sulfide + 3 Nicotinamide adenine dinucleotide phosphate  (cytosol)
   Genes: WP_003337869.1
Subsystem: Phosphate and sulfur

1. Flavodoxin reductase (NADPH)
   2 Flavodoxin semi oxidized + Nicotinamide adenine dinucleotide phosphate - reduced → 2 Flavodoxin reduced + H+ + Nicotinamide adenine dinucleotide phosphate  (cytosol)
Subsystem: Iron uptake and metabolism

1. Ferredoxin---NADP+ reductase, EC 1.18.1.2
   H+ + Nicotinamide adenine dinucleotide phosphate + 2 Reduced ferredoxin ⇌ Nicotinamide adenine dinucleotide phosphate - reduced + 2 Oxidized ferredoxin  (cytosol)
Subsystem: Photosynthesis

1. FRDO, EC 1.18.1.2
   Nicotinamide adenine dinucleotide phosphate + Reduced ferredoxin ⇌ H+ + Nicotinamide adenine dinucleotide phosphate - reduced + Oxidized ferredoxin  (cytosol)
Subsystem: Respiratory chain

1. Glycine-cleavage complex, EC 1.4.4.2
   Glycine + H+ + Lipoylprotein → CO2 + S Aminomethyldihydrolipoylprotein  (cytosol)
   Genes: WP_003337982.1 and WP_003337983.1
Subsystem: Glycine, serine and threonine metabolism

1. Glycine cleavage complex, EC 2.1.2.10
   5,6,7,8-Tetrahydrofolate + S Aminomethyldihydrolipoylprotein → 5,10-Methylenetetrahydrofolate + Ammonium + Dihydrolipolprotein  (cytosol)
   Genes: WP_041752514.1
Subsystem: One carbon pool by folate

1. Glutathione peridoxase, EC 1.11.1.9
   2 Reduced glutathione + Hydrogen peroxide → Oxidized glutathione + 2 H2O  (cytosol)
   Genes: WP_041752642.1
Subsystem: Glutathione metabolism

1. Hydroxylamine reductase, EC 1.7.99.1
   2 H+ + Nicotinamide adenine dinucleotide - reduced + Hydroxylamine → H2O + Nicotinamide adenine dinucleotide + Ammonium  (cytosol)
   Genes: WP_003334033.1
Subsystem: Nitrite metabolism

1. HCO3 equilibration reaction, EC 4.2.1.1
   CO2 + H2O ⇌ H+ + Bicarbonate  (cytosol)
   Genes: WP_003333612.1 (can also be spontaneous)
Subsystem: Butanoate metabolism

1. Hydroxymethylglutaryl-CoA lyase, EC 4.1.3.4
   Hydroxymethylglutaryl CoA → Acetoacetate + Acetyl-CoA  (cytosol)
   Genes: WP_003336670.1
Subsystem: Terpenoid backbone biosynthesis

1. Isobutyryl-CoA mutase, EC 5.4.99.13
   Butanoyl-CoA ⇌ Isobutyryl-CoA  (cytosol)
   Genes: WP_003337831.1 and WP_003344737.1
2. 3-oxoacid CoA-transferase (Succinyl-CoA: acetoacetate), EC 2.8.3.5
   Acetoacetate + Succinyl-CoA → Acetoacetyl-CoA + Succinate  (cytosol)
   Genes: WP_003334478.1 and WP_003334479.1
Subsystem: Central Metabolism

1. B-ketoacyl synthetase (palmitate, n-C16:0), EC 2.3.1.85
   Acetyl-CoA + 20 H+ + 7 Malonyl-CoA + 14 Nicotinamide adenine dinucleotide phosphate - reduced → 7 CO2 + 8 Coenzyme A + 6 H2O + Hexadecanoate (n-C16:0) + 14 Nicotinamide adenine dinucleotide phosphate  (cytosol)
   Genes: WP_003335421.1 and WP_003336863.1 and WP_003336864.1 and WP_003336867.1 and WP_041752142.1 and WP_051876127.1
Subsystem: Fatty acid elongation

1. Myo Inositol 1 phosphate synthase, EC 5.5.1.4
   D-Glucose 6-phosphate → 1D-myo-Inositol 1-phosphate  (cytosol)
   Genes: WP_003337536.1
Subsystem: Inositol phosphate metabolism

1. Methylmalonate-semialdehyde dehydrogenase (malonic semialdehyde), EC 1.2.1.27
   Coenzyme A + Malonate semialdehyde + Nicotinamide adenine dinucleotide → Acetyl-CoA + CO2 + Nicotinamide adenine dinucleotide - reduced  (cytosol)
   Genes: WP_003333696.1
Subsystem: Inositol Metabolism

1. NAD:FAD oxidoreductase
   Flavin adenine dinucleotide reduced + 2 Nicotinamide adenine dinucleotide + Ferredoxin (reduced form 4:2) ⇌ Flavin adenine dinucleotide oxidized + 2 Nicotinamide adenine dinucleotide - reduced + Ferredoxin (oxidized form 4:2)  (cytosol)
Subsystem: Energy Metabolism

1. NAPRTase, EC 2.4.2.11
   H+ + Nicotinate + 5-Phospho-alpha-D-ribose 1-diphosphate → Nicotinate D-ribonucleotide + Diphosphate  (cytosol)
   Genes: WP_022586832.1
Subsystem: Nicotinate and nicotinamide metabolism

1. Nicotinamide ribonucleotide phosphohydrolase, EC 3.1.3.5
   H2O + NMN → Phosphate + N Ribosylnicotinamide C11H15N2O5  (cytosol)
   Genes: WP_003338764.1
2. Purine nucleoside phosphorylase, EC 2.4.2.1
   Phosphate + N Ribosylnicotinamide C11H15N2O5 ⇌ H+ + Nicotinamide + Alpha-D-Ribose 1-phosphate  (cytosol)
   Genes: WP_003336108.1 or WP_003337815.1
Subsystem: NAD Metabolism

1. Nucleoside-triphosphatase (ATP), EC 3.6.4.9
   ATP + H2O → ADP + H+ + Phosphate  (cytosol)
   Genes: WP_003333884.1 or WP_003336785.1 or WP_003338218.1
2. ATP maintenance requirement, EC 3.6.1.15, 3.6.1.3, 3.6.1.5
   ATP + H2O → ADP + H+ + Phosphate  (cytosol)
   Genes: none (spontaneous)
Subsystem: Biomass and maintenance functions

1. Nitrite Reductase (hydroxylamine forming)
   5 H+ + Nitrite + 2 Ferredoxin (reduced form 4:2) → H2O + 2 Ferredoxin (oxidized form 4:2) + Hydroxylamine  (cytosol)
Subsystem: Nitrate Reduction Pathway

1. Oxalate decarboxylase, EC 4.1.1.2
   H+ + Oxalate → CO2 + Formate  (cytosol)
   Genes: WP_003336440.1
Subsystem: Photorespiration/Glyoxylate Degredation

1. Phenylacetic acid transport via outer membrane porin
   Phenylacetic acid [extracellular space] ⇌ Phenylacetic acid [periplasm]
   Genes: WP_003333630.1
Subsystem: Aromatic Acid Breakdown

1. Pyruvate dehydrogenase (lipoamide), EC 1.2.4.1
   H+ + Pyruvate + Lipoamide → CO2 + S-Acetyldihydrolipoamide  (cytosol)
2. Pyruvate dehydrogenase (dihydrolipoamide) reversible, EC 2.3.1.12
   Coenzyme A + S-Acetyldihydrolipoamide ⇌ Acetyl-CoA + Dihydrolipoamide  (cytosol)
Subsystem: Gluconeogenesis

1. Raffinose hydrolyzing enzyme, EC 3.2.1.26
   H2O + Raffinose → D-Fructose + Melibiose  (cytosol)
   Genes: WP_003337360.1
Subsystem: Raffinose Metabolism

1. Raffinose hydrolase, EC 3.2.1.26
   H2O + Raffinose → D-Fructose + Melibiose  (periplasm)
   Genes: WP_003337360.1
Subsystem: Alternate Carbon source

1. Serine-pyruvate aminotransferase, EC 2.6.1.51
   Pyruvate + L-Serine ⇌ L-Alanine + Hydroxypyruvate  (cytosol)
   Genes: WP_003338487.1
Subsystem: Alanine, aspartate and glutamate metabolism

1. Succinate transport via ABC system
   ATP [cytosol] + H2O [cytosol] + Succinate [extracellular space] → ADP [cytosol] + H+ [cytosol] + Phosphate [cytosol] + Succinate [cytosol]
   Genes: WP_003337198.1
Subsystem: SUCC transport

1. Sucrose transport in via ABC transport
   ATP [cytosol] + H2O [cytosol] + Sucrose [extracellular space] → ADP [cytosol] + H+ [cytosol] + Phosphate [cytosol] + Sucrose [cytosol]
Subsystem: SUC transport

1. DTDP-4-dehydrorhamnose reductase, EC 1.1.1.133
   DTDP-L-rhamnose + Nicotinamide adenine dinucleotide phosphate ⇌ DTDP-4-dehydro-6-deoxy-L-mannose + H+ + Nicotinamide adenine dinucleotide phosphate - reduced  (cytosol)
   Genes: WP_003336596.1
Subsystem: Lipopolysaccharide biosynthesis

1. Hydrogen peroxide reductase (thioredoxin), EC 1.11.1.16
   Hydrogen peroxide + Reduced thioredoxin → 2 H2O + Oxidized thioredoxin  (cytosol)
   Genes: (WP_003334553.1 and WP_003336072.1) or (WP_003334553.1 and WP_081870804.1) or (WP_003334951.1 and WP_003335399.1) or (WP_003335399.1 and WP_041752154.1)
Subsystem: Cofactor and Prosthetic Group Metabolism

1. Tryptophan transaminase, EC 2.6.1.27
   2-Oxoglutarate + L-Tryptophan ⇌ L-Glutamate + Indolepyruvate  (cytosol)
   Genes: WP_003334415.1 or WP_003336497.1
Subsystem: Tryptophan metabolism

1. UDP-N-acetyl-D-glucosamine 2-epimerase (Hydrolysis), EC 5.1.3.7
   H2O + UDP-N-acetyl-D-glucosamine → N-Acetyl-D-mannosamine + H+ + UDP  (cytosol)
   Genes: WP_003334239.1
Subsystem: Aminosugar metabolism